One subsystem of AGORA2 Gemella sanguinis ATCC700632, a genome-scale metabolic model of Gemella sanguinis ATCC700632, version 2.01: 8 reactions and 9 genes.
Reactions are grouped by the subsystem they have in other AGORA2 strains.

1. D-Fructose 1-Phosphate D-Glyceraldehyde-3-Phosphate-Lyase, EC 4.1.2.13
   D-Fructose 1-phosphate <-> Dihydroxyacetone phosphate + D-Glyceraldehyde  (cytoplasm)
   Genes: g.241224.CDS.1519
   Rhea 30854; KEGG R02568; MetaNetX MNXR99460

2. Triokinase, EC 2.7.1.28
   ATP + D-Glyceraldehyde -> ADP + Glyceraldehyde 3-phosphate + H+  (cytoplasm)
   Genes: g.241224.CDS.456 or g.241224.CDS.25
   KEGG R01059; MetaNetX MNXR104940

3. Fucokinase, EC 2.7.1.52
   ATP + L-fucose -> ADP + L-Fucose 1-phosphate + H+  (cytoplasm)
   Genes: g.241224.CDS.1228
   MetaNetX MNXR99595

4. mannitol-1-phosphate 5-dehydrogenase, EC 1.1.1.17
   D-Mannitol 1-phosphate + NAD+ <-> D-Fructose 6-phosphate + H+ + NADH  (cytoplasm)
   Genes: g.241224.CDS.909 or g.241224.CDS.909
   MetaNetX MNXR83262

5. Mannose-6-Phosphate Isomerase, EC 5.3.1.8
   D-Mannose 6-phosphate <-> D-Fructose 6-phosphate  (cytoplasm)
   Genes: g.241224.CDS.1326
   KEGG R01819; MetaNetX MNXR101382

6. sorbitol-6-phosphate dehydrogenase, EC 1.1.1.140
   NAD+ + D-Sorbitol 6-phosphate <-> D-Fructose 6-phosphate + H+ + NADH  (cytoplasm)
   Genes: g.241224.CDS.421 or g.241224.CDS.421
   MetaNetX MNXR84172

7. xylose isomerase, EC 5.3.1.5
   D-glucose <-> D-Fructose  (cytoplasm)
   Genes: g.241224.CDS.282
   MetaNetX MNXR93649

8. Hexokinase (D-Fructose:ATP), EC 2.7.1.1, 2.7.1.4
   ATP + D-Fructose -> ADP + D-Fructose 6-phosphate + H+  (cytoplasm)
   Genes: g.241224.CDS.880
   KEGG R00867; MetaNetX MNXR100614

Genes: g.241224.CDS.1519, g.241224.CDS.1228, g.241224.CDS.880, g.241224.CDS.909, g.241224.CDS.1326, g.241224.CDS.421, g.241224.CDS.456, g.241224.CDS.25, g.241224.CDS.282

Subsystem: Fructose and mannose metabolism